Tetrahydrofolate interconversion in Halosimplex rubrum

Class: One-carbon metabolism. Proteins placed by automatic annotation (unreviewed entries).

Member: glycine hydroxymethyltransferase (EC 2.1.2.1). Genes: glyA (HZS55_18325, A0A7D5T656)
  (6R)-5,10-methylene-5,6,7,8-tetrahydrofolate + glycine + H2O = (6S)-5,6,7,8-tetrahydrofolate + L-serine [RHEA:15481]
Member: methenyltetrahydrofolate cyclohydrolase (EC 3.5.4.9); methylenetetrahydrofolate dehydrogenase (NADP(+)) (EC 1.5.1.5). Genes: folD (HZS55_17965, A0A7D5P253)
  (6R)-5,10-methenyltetrahydrofolate + H2O = (6R)-10-formyltetrahydrofolate + H(+) [RHEA:23700]
  (6R)-5,10-methylene-5,6,7,8-tetrahydrofolate + NADP(+) = (6R)-5,10-methenyltetrahydrofolate + NADPH [RHEA:22812]
